A KEGG organism pathway
Organism: Paenibacillus albus (Prokaryotes > Bacteria > Bacilli > Paenibacillus)
The steps and any description are KEGG's general ones. This genome's genes are matched to them by orthology.

## Reaction sequence 1
(1) alpha-D-Glucose => alpha-D-Glucose 6-phosphate. ATP + alpha-D-Glucose <=> ADP + alpha-D-Glucose 6-phosphate (R01786, EC 2.7.1.2). Catalysed by glucokinase: EJC50_00635, EJC50_03035, EJC50_05285, EJC50_25070, EJC50_27625.
(2) alpha-D-Glucose 6-phosphate <=> D-Fructose 6-phosphate (R13199, EC 5.3.1.9). Catalysed by glucose-6-phosphate isomerase: EJC50_27310.
(3) D-Fructose 6-phosphate => D-Fructose 1,6-bisphosphate. ATP + D-Fructose 6-phosphate <=> ADP + D-Fructose 1,6-bisphosphate (R00756, EC 2.7.1.11). Catalysed by 6-phosphofructokinase 1: pfkA (EJC50_11825).
(4) D-Fructose 1,6-bisphosphate <=> Glycerone phosphate + D-Glyceraldehyde 3-phosphate (R01068, EC 4.1.2.13). Catalysed by fructose-bisphosphate aldolase, class I: EJC50_05465; fructose-bisphosphate aldolase, class II: fba (EJC50_05080).
(5) Glycerone phosphate <=> D-Glyceraldehyde 3-phosphate. D-Glyceraldehyde 3-phosphate <=> Glycerone phosphate (R01015, EC 5.3.1.1). Catalysed by triosephosphate isomerase (TIM): EJC50_05345.
(6) D-Glyceraldehyde 3-phosphate <=> 3-Phospho-D-glyceroyl phosphate. D-Glyceraldehyde 3-phosphate + Orthophosphate + NAD+ <=> 3-Phospho-D-glyceroyl phosphate + NADH + H+ (R01061, EC 1.2.1.12). Catalysed by glyceraldehyde 3-phosphate dehydrogenase (phosphorylating): gap (EJC50_05335), EJC50_25350.
(7) 3-Phospho-D-glyceroyl phosphate <=> 3-Phospho-D-glycerate. ATP + 3-Phospho-D-glycerate <=> ADP + 3-Phospho-D-glyceroyl phosphate (R01512, EC 2.7.2.3). Catalysed by phosphoglycerate kinase: EJC50_05340.
(8) 3-Phospho-D-glycerate <=> 2-Phospho-D-glycerate. 2-Phospho-D-glycerate <=> 3-Phospho-D-glycerate (R01518, EC 5.4.2.11, 5.4.2.12). Catalysed by 2,3-bisphosphoglycerate-dependent phosphoglycerate mutase: EJC50_07020, EJC50_20385, EJC50_25270; 2,3-bisphosphoglycerate-independent phosphoglycerate mutase: EJC50_05350; 2,3-bisphosphoglycerate-dependent phosphoglycerate mutase: EJC50_14510, EJC50_16190.
(9) 2-Phospho-D-glycerate <=> Phosphoenolpyruvate. 2-Phospho-D-glycerate <=> Phosphoenolpyruvate + H2O (R00658, EC 4.2.1.11). Catalysed by enolase 1/2/3: EJC50_05355.
(10) Phosphoenolpyruvate => Pyruvate. ATP + Pyruvate <=> ADP + Phosphoenolpyruvate (R00200, EC 2.7.1.40). Catalysed by pyruvate kinase: pyk (EJC50_07115), pyk (EJC50_11625).

## Further reactions
* D-Fructose 1,6-bisphosphate => D-Fructose 6-phosphate. D-Fructose 1,6-bisphosphate + H2O <=> D-Fructose 6-phosphate + Orthophosphate (R00762, EC 3.1.3.11). Catalysed by fructose-1,6-bisphosphatase II: glpX (EJC50_25975).
* Pyruvate <=> Acetyl-CoA. 2 Reduced ferredoxin + Acetyl-CoA + CO2 + 2 H+ <=> 2 Oxidized ferredoxin + Pyruvate + CoA (R01196, EC 1.2.7.1, 1.2.7.11). Catalysed by pyruvate ferredoxin oxidoreductase alpha subunit: EJC50_21300; pyruvate ferredoxin oxidoreductase gamma subunit: EJC50_21305; 2-oxoglutarate/2-oxoacid ferredoxin oxidoreductase subunit alpha: EJC50_15555; 2-oxoglutarate/2-oxoacid ferredoxin oxidoreductase subunit beta: EJC50_15560.
* Pyruvate + Thiamin diphosphate => 2-(alpha-Hydroxyethyl)thiamine diphosphate. Pyruvate + Thiamin diphosphate <=> 2-(alpha-Hydroxyethyl)thiamine diphosphate + CO2 (R00014, EC 1.2.4.1). Catalysed by pyruvate dehydrogenase E1 component subunit beta: EJC50_21410.
* 2-(alpha-Hydroxyethyl)thiamine diphosphate + Enzyme N6-(lipoyl)lysine <=> [Dihydrolipoyllysine-residue acetyltransferase] S-acetyldihydrolipoyllysine + Thiamin diphosphate (R03270, EC 1.2.4.1). Catalysed by pyruvate dehydrogenase E1 component subunit beta: EJC50_21410.
* [Dihydrolipoyllysine-residue acetyltransferase] S-acetyldihydrolipoyllysine <=> Acetyl-CoA + Enzyme N6-(dihydrolipoyl)lysine. Acetyl-CoA + Enzyme N6-(dihydrolipoyl)lysine <=> CoA + [Dihydrolipoyllysine-residue acetyltransferase] S-acetyldihydrolipoyllysine (R02569, EC 2.3.1.12). Catalysed by pyruvate dehydrogenase E2 component (dihydrolipoyllysine-residue acetyltransferase): EJC50_21405.
* Enzyme N6-(dihydrolipoyl)lysine <=> Enzyme N6-(lipoyl)lysine. Enzyme N6-(dihydrolipoyl)lysine + NAD+ <=> Enzyme N6-(lipoyl)lysine + NADH + H+ (R07618, EC 1.8.1.4). Catalysed by dihydrolipoyl dehydrogenase: lpdA (EJC50_14020), lpdA (EJC50_18145), lpdA (EJC50_21400).
* alpha-D-Glucose <=> beta-D-Glucose (R01602, EC 5.1.3.3). Catalysed by aldose 1-epimerase: EJC50_24375, EJC50_27825.
* beta-D-Glucose => beta-D-Glucose 6-phosphate. ATP + beta-D-Glucose <=> ADP + beta-D-Glucose 6-phosphate (R01600, EC 2.7.1.2). Catalysed by glucokinase: EJC50_00635, EJC50_03035, EJC50_05285, EJC50_25070, EJC50_27625.
* alpha-D-Glucose 6-phosphate <=> beta-D-Glucose 6-phosphate (R02739, EC 5.3.1.9). Catalysed by glucose-6-phosphate isomerase: EJC50_27310.
* alpha-D-Glucose 6-phosphate <=> beta-D-Fructose 6-phosphate (R02740, EC 5.3.1.9). Catalysed by glucose-6-phosphate isomerase: EJC50_27310.
* Acetate => Acetyl-CoA. ATP + Acetate + CoA <=> AMP + Diphosphate + Acetyl-CoA (R00235, EC 6.2.1.1). Catalysed by acetyl-CoA synthetase: EJC50_17030, acsA (EJC50_22300).
* Acetaldehyde <=> Acetate. Acetaldehyde + NAD+ + H2O <=> Acetate + NADH + H+ (R00710, EC 1.2.1.3). Catalysed by aldehyde dehydrogenase (NAD+): EJC50_17585.
* D-Glucose 1-phosphate <=> alpha-D-Glucose 6-phosphate (R00959, EC 5.4.2.2). Catalysed by phosphoglucomutase: EJC50_01825.
* D-Glucose => alpha-D-Glucose 6-phosphate. Protein N(pi)-phospho-L-histidine + D-Glucose <=> Protein histidine + alpha-D-Glucose 6-phosphate (R02738, EC 2.7.1.199). Catalysed by sugar PTS system EIIA component: EJC50_02355; glucose PTS system EIICBA or EIICB component: EJC50_22345.
* Salicin => Salicin 6-phosphate. Protein N(pi)-phospho-L-histidine + Salicin <=> Protein histidine + Salicin 6-phosphate (R04394, EC 2.7.1.-). Catalysed by sugar PTS system EIIA component: EJC50_02355.
* Salicin 6-phosphate => beta-D-Glucose 6-phosphate. Salicin 6-phosphate + H2O <=> Salicyl alcohol + beta-D-Glucose 6-phosphate (R05134, EC 3.2.1.86). Catalysed by 6-phospho-beta-glucosidase: EJC50_06340.
* Arbutin => Arbutin 6-phosphate. Protein N(pi)-phospho-L-histidine + Arbutin <=> Protein histidine + Arbutin 6-phosphate (R05132, EC 2.7.1.-). Catalysed by sugar PTS system EIIA component: EJC50_02355.
* Arbutin 6-phosphate => beta-D-Glucose 6-phosphate. Arbutin 6-phosphate + H2O <=> Hydroquinone + beta-D-Glucose 6-phosphate (R05133, EC 3.2.1.86). Catalysed by 6-phospho-beta-glucosidase: EJC50_06340.

## Compounds on the reference map, across all species
Pyruvate; Acetyl-CoA; D-Glucose; Acetate; Oxaloacetate; Thiamin diphosphate; Phosphoenolpyruvate; Acetaldehyde; D-Fructose 6-phosphate; D-Glucose 1-phosphate; Glycerone phosphate; D-Glyceraldehyde 3-phosphate; (S)-Lactate; 3-Phospho-D-glycerate; beta-D-Glucose; 3-Phospho-D-glyceroyl phosphate; alpha-D-Glucose; D-Fructose 1,6-bisphosphate; Ethanol; 2-Phospho-D-glycerate; alpha-D-Glucose 6-phosphate; 2,3-Bisphospho-D-glycerate; beta-D-Glucose 6-phosphate; Salicin; 2-(alpha-Hydroxyethyl)thiamine diphosphate; Arbutin; Arbutin 6-phosphate; Salicin 6-phosphate; Enzyme N6-(lipoyl)lysine; Enzyme N6-(dihydrolipoyl)lysine; [Dihydrolipoyllysine-residue acetyltransferase] S-acetyldihydrolipoyllysine

Name of this pathway: Glycolysis / Gluconeogenesis - Paenibacillus albus
KEGG pathway palb00010
Class: Metabolism > Carbohydrate metabolism

Glycolysis is the process of converting glucose into pyruvate and generating small amounts of ATP (energy) and NADH (reducing power). It is a central pathway that produces important precursor metabolites: six-carbon compounds of glucose-6P and fructose-6P and three-carbon compounds of glycerone-P, glyceraldehyde-3P, glycerate-3P, phosphoenolpyruvate, and pyruvate. Acetyl-CoA, another important precursor metabolite, is produced by oxidative decarboxylation of pyruvate. When the enzyme genes of this pathway are examined in completely sequenced genomes, the reaction steps of three-carbon compounds from glycerone-P to pyruvate form a conserved core module, which is found in almost all organisms and which sometimes contains operon structures in bacterial genomes. Gluconeogenesis is a synthesis pathway of glucose from noncarbohydrate precursors. It is essentially a reversal of glycolysis with minor variations of alternative paths.

## Modules complete in this genome
* Glycolysis, core module involving three-carbon compounds (M00002)
* Glycolysis (Embden-Meyerhof pathway), glucose => pyruvate (M00001)

## Related pathways
* Citrate cycle (TCA cycle); Pentose phosphate pathway; Starch and sucrose metabolism; Pyruvate metabolism; Propanoate metabolism; Carbon fixation by Calvin cycle
